Chorismate biosynthesis in Gracilibacillus dipsosauri

Class: Metabolic intermediate biosynthesis. Proteins placed by automatic annotation (unreviewed entries).

Sub-pathway: chorismate from D-erythrose 4-phosphate and phosphoenolpyruvate
Step 2 of 7: 3-dehydroquinate synthase (EC 4.2.3.4). Genes: aroB (DLJ74_09435, A0A317KYM2)
  7-phospho-2-dehydro-3-deoxy-D-arabino-heptonate = 3-dehydroquinate + phosphate [RHEA:21968]
Step 3 of 7: 3-dehydroquinate dehydratase (EC 4.2.1.10). Genes: aroQ (DLJ74_08880, A0A317KYC8)
  3-dehydroquinate = 3-dehydroshikimate + H2O [RHEA:21096]
Step 4 of 7: shikimate dehydrogenase (NADP(+)) (EC 1.1.1.25). Genes: aroE (DLJ74_08215, A0A317L3P4)
  shikimate + NADP(+) = 3-dehydroshikimate + NADPH + H(+) [RHEA:17737]
Step 5 of 7: shikimate kinase (EC 2.7.1.71). Genes: aroK (DLJ74_08835, A0A317KYW0)
  shikimate + ATP = 3-phosphoshikimate + ADP + H(+) [RHEA:13121]
Step 6 of 7: 3-phosphoshikimate 1-carboxyvinyltransferase (EC 2.5.1.19). Genes: aroA (DLJ74_09455, A0A317KYZ8)
  3-phosphoshikimate + phosphoenolpyruvate = 5-O-(1-carboxyvinyl)-3-phosphoshikimate + phosphate [RHEA:21256]
Step 7 of 7: chorismate synthase (EC 4.2.3.5). Genes: aroC (DLJ74_09430, A0A317KYP1)
  5-O-(1-carboxyvinyl)-3-phosphoshikimate = chorismate + phosphate [RHEA:21020]
